7,8-dihydroneopterin triphosphate biosynthesis in Zosterops hypoxanthus

Class: Cofactor biosynthesis. Proteins placed by automatic annotation (unreviewed entries).

Sub-pathway: 7,8-dihydroneopterin triphosphate from GTP
Step 1 of 1: GTP cyclohydrolase I (EC 3.5.4.16). Genes: Gch1 (ZOSHYP_R11000, A0A7L2L174)
  GTP + H2O = 7,8-dihydroneopterin 3'-triphosphate + formate + H(+) [RHEA:17473]
